Proteasomal Pup-dependent pathway in Catellatospora chokoriensis

Class: Protein degradation. Proteins placed by automatic annotation (unreviewed entries).

Other members. Genes: pafA (Cch02nite_75600, A0A8J3JZT0), psmA (Cch02nite_75610, A0A8J3K762), prcB (Cch02nite_75620, A0A8J3K7Q4), pup (Cch02nite_75630, A0A8J3KFJ4)
